A KEGG organism pathway
Organism: Brenneria rubrifaciens (Prokaryotes > Bacteria > Enterobacteria > Brenneria)
Projected from a reference pathway through KEGG orthologs, so not all of it need apply to this organism.

[Reaction sequence 1]
(1) Pyruvate => (S)-2-Acetolactate. (S)-2-Acetolactate + CO2 <=> 2 Pyruvate (R00226, EC 2.2.1.6). Catalysed by acetolactate synthase I/II/III large subunit: EH207_07715, EH207_14230, EH207_14325, EH207_16260; acetolactate synthase I/III small subunit: ilvN (EH207_14225), EH207_14330; acetolactate synthase II small subunit: EH207_16255.
(2) (S)-2-Acetolactate <=> 3-Hydroxy-3-methyl-2-oxobutanoic acid (R05071, EC 1.1.1.86). Catalysed by ketol-acid reductoisomerase: EH207_16220.
(3) 3-Hydroxy-3-methyl-2-oxobutanoic acid <=> (R)-2,3-Dihydroxy-3-methylbutanoate. (R)-2,3-Dihydroxy-3-methylbutanoate + NADP+ <=> 3-Hydroxy-3-methyl-2-oxobutanoic acid + NADPH + H+ (R04440, EC 1.1.1.86). Catalysed by ketol-acid reductoisomerase: EH207_16220.
* Alternative to steps 2-3: (S)-2-Acetolactate => (R)-2,3-Dihydroxy-3-methylbutanoate. (R)-2,3-Dihydroxy-3-methylbutanoate + NADP+ <=> (S)-2-Acetolactate + NADPH + H+ (R04439, EC 1.1.1.86). Catalysed by ketol-acid reductoisomerase: EH207_16220.
(4) (R)-2,3-Dihydroxy-3-methylbutanoate => 3-Methyl-2-oxobutanoic acid. (R)-2,3-Dihydroxy-3-methylbutanoate <=> 3-Methyl-2-oxobutanoic acid + H2O (R04441, EC 4.2.1.9). Catalysed by dihydroxy-acid dehydratase: EH207_16245.
(5) 3-Methyl-2-oxobutanoic acid => L-Valine. L-Valine + 2-Oxoglutarate <=> 3-Methyl-2-oxobutanoic acid + L-Glutamate (R01214, EC 2.6.1.42). Catalysed by branched-chain amino acid aminotransferase: EH207_16250.
(6) New starting compound: 2-Oxobutanoate => (S)-2-Aceto-2-hydroxybutanoate. Pyruvate + 2-Oxobutanoate <=> (S)-2-Aceto-2-hydroxybutanoate + CO2 (R08648, EC 2.2.1.6). Catalysed by acetolactate synthase I/II/III large subunit: EH207_07715, EH207_14230, EH207_14325, EH207_16260; acetolactate synthase I/III small subunit: ilvN, EH207_14330; acetolactate synthase II small subunit: EH207_16255.
(7) (S)-2-Aceto-2-hydroxybutanoate <=> (R)-3-Hydroxy-3-methyl-2-oxopentanoate (R05069, EC 1.1.1.86). Catalysed by ketol-acid reductoisomerase: EH207_16220.
(8) (R)-3-Hydroxy-3-methyl-2-oxopentanoate <=> (R)-2,3-Dihydroxy-3-methylpentanoate. (R)-2,3-Dihydroxy-3-methylpentanoate + NADP+ <=> (R)-3-Hydroxy-3-methyl-2-oxopentanoate + NADPH + H+ (R05068, EC 1.1.1.86). Catalysed by ketol-acid reductoisomerase: EH207_16220.
(9) (R)-2,3-Dihydroxy-3-methylpentanoate => (S)-3-Methyl-2-oxopentanoic acid. (R)-2,3-Dihydroxy-3-methylpentanoate <=> (S)-3-Methyl-2-oxopentanoic acid + H2O (R05070, EC 4.2.1.9). Catalysed by dihydroxy-acid dehydratase: EH207_16245.
(10) (S)-3-Methyl-2-oxopentanoic acid => L-Isoleucine. L-Isoleucine + 2-Oxoglutarate <=> (S)-3-Methyl-2-oxopentanoic acid + L-Glutamate (R02199, EC 2.6.1.42). Catalysed by branched-chain amino acid aminotransferase: EH207_16250.

[Reaction sequence 2]
(1) 3-Methyl-2-oxobutanoic acid + Acetyl-CoA => alpha-Isopropylmalate. alpha-Isopropylmalate + CoA <=> Acetyl-CoA + 3-Methyl-2-oxobutanoic acid + H2O (R01213, EC 2.3.3.13). Catalysed by 2-isopropylmalate synthase: EH207_14240.
(2) alpha-Isopropylmalate <=> (2R,3S)-3-Isopropylmalate. alpha-Isopropylmalate <=> 2-Isopropylmaleate + H2O (R03968, EC 4.2.1.33). Catalysed by 3-isopropylmalate/(R)-2-methylmalate dehydratase large subunit: leuC (EH207_14250); 3-isopropylmalate/(R)-2-methylmalate dehydratase small subunit: leuD (EH207_14255). Then: (2R,3S)-3-Isopropylmalate <=> 2-Isopropylmaleate + H2O (R04001, EC 4.2.1.33). Catalysed by 3-isopropylmalate/(R)-2-methylmalate dehydratase large subunit: leuC; 3-isopropylmalate/(R)-2-methylmalate dehydratase small subunit: leuD.
(3) (2R,3S)-3-Isopropylmalate => 4-Methyl-2-oxopentanoate. (2R,3S)-3-Isopropylmalate + NAD+ <=> (2S)-2-Isopropyl-3-oxosuccinate + NADH + H+ (R04426, EC 1.1.1.85). Catalysed by 3-isopropylmalate dehydrogenase: leuB (EH207_14245). Then: 4-Methyl-2-oxopentanoate + CO2 <=> (2S)-2-Isopropyl-3-oxosuccinate (R01652). Non-enzymatic.

[Reaction sequence 3 (genes listed for only part of it)]
(1) Pyruvate => (R)-2-Methylmalate. Reaction R07399. No gene is listed for this step.
(2) (R)-2-Methylmalate => 2-Methylmaleate. (R)-2-Methylmalate <=> 2-Methylmaleate + H2O (R03896, EC 4.2.1.35). Catalysed by 3-isopropylmalate/(R)-2-methylmalate dehydratase large subunit: leuC; 3-isopropylmalate/(R)-2-methylmalate dehydratase small subunit: leuD.
(3) 2-Methylmaleate => D-erythro-3-Methylmalate. 2-Methylmaleate + H2O <=> D-erythro-3-Methylmalate (R03898, EC 4.2.1.35). Catalysed by 3-isopropylmalate/(R)-2-methylmalate dehydratase large subunit: leuC; 3-isopropylmalate/(R)-2-methylmalate dehydratase small subunit: leuD.
(4) D-erythro-3-Methylmalate => 2-Oxobutanoate. 2-Oxobutanoate + CO2 + NADH + H+ <=> D-erythro-3-Methylmalate + NAD+ (R00994, EC 1.1.1.85). Catalysed by 3-isopropylmalate dehydrogenase: leuB.

[Further reactions]
* L-Threonine => 2-Oxobutanoate. L-Threonine <=> 2-Oxobutanoate + Ammonia (R00996, EC 4.3.1.19). Catalysed by threonine dehydratase: ilvA (EH207_16240).
* 3-Methyl-2-oxobutanoic acid <=> L-Valine. L-Valine + Pyruvate <=> 3-Methyl-2-oxobutanoic acid + L-Alanine (R01215, EC 2.6.1.66). Catalysed by valine--pyruvate aminotransferase: EH207_15690; alanine-synthesizing transaminase: EH207_11825.
* L-Leucine <=> 4-Methyl-2-oxopentanoate. L-Leucine + 2-Oxoglutarate <=> 4-Methyl-2-oxopentanoate + L-Glutamate (R01090, EC 2.6.1.42). Catalysed by branched-chain amino acid aminotransferase: EH207_16250.

The pathway described above: Valine, leucine and isoleucine biosynthesis - Brenneria rubrifaciens
KEGG pathway brb00290
Class: Metabolism > Amino acid metabolism

[Modules complete in this genome]
* Valine/isoleucine biosynthesis, pyruvate => valine / 2-oxobutanoate => isoleucine (M00019)
* Isoleucine biosynthesis, threonine => 2-oxobutanoate => isoleucine (M00570)
* Leucine biosynthesis, 2-oxoisovalerate => 2-oxoisocaproate (M00432)
